Pathway: Bacterial chemotaxis - Thermogutta terrifontis
KEGG pathway ttf02030
Organism: Thermogutta terrifontis (Prokaryotes > Bacteria > Planctomycetota > Thermogutta)
The steps and any description are KEGG's general ones. This genome's genes are matched to them by orthology.
Class: Cellular Processes > Cell motility

Interactions and regulation (reference wiring, genes placed by orthology)
- Key: -> activation, -| inhibition, => induced expression, =| repressed expression, --- binding, -+- dissociation, ..> indirect effect, -/- lost interaction, ... state change.
- THTE_4282 [cheA] -> THTE_2414 [cheY]/THTE_2784 [cheY]; THTE_1308 [cheB]; THTE_3749 [cheV] (phosphorylation)
- THTE_1308 [cheB] -> THTE_0958 [mcp] group (THTE_0958 [mcp], THTE_1366 [mcp], THTE_2817 [mcp], THTE_3318 [mcp]) (demethylation, inhibition)
- THTE_0958 [mcp] group -> the complex of THTE_0368 [cheW]/THTE_0957 [cheW] + THTE_4282 [cheA]
- THTE_2414 [cheY]/THTE_2784 [cheY] ..> the complex of THTE_1108 [fliN]/THTE_2553 [fliN] + THTE_0182 [fliM] + THTE_1096 [fliG]/THTE_1368 [fliG]
- THTE_2414 [cheY]/THTE_2784 [cheY] -+- THTE_4281 [cheC]
- THTE_4281 [cheC] --- THTE_4280 [cheD]
- THTE_4280 [cheD] -> THTE_0958 [mcp] group
- the complex of THTE_1108 [fliN]/THTE_2553 [fliN] + THTE_0182 [fliM] + THTE_1096 [fliG]/THTE_1368 [fliG] ..> the complex of THTE_1105 [motA] + THTE_1106 [motB]
- THTE_0366 [cheR] -> THTE_0958 [mcp] group (methylation, inhibition)
- THTE_2886 [cheX]/THTE_3690 [cheX] -| THTE_2414 [cheY]/THTE_2784 [cheY] (dephosphorylation)
- THTE_1108 [fliN]/THTE_2553 [fliN] -| THTE_2414 [cheY]/THTE_2784 [cheY] (dephosphorylation)
- D-Ribose -> THTE_1887 [rbsB]/THTE_2426 [rbsB]

Genes
- THTE_0958: Methyl-accepting chemotaxis protein [K03406]
- THTE_1366: Methyl-accepting chemotaxis protein [K03406]
- THTE_2817: Methyl-accepting chemotaxis protein [K03406]
- THTE_3318: Methyl-accepting chemotaxis protein [K03406]
- THTE_1887: Ribose ABC transport system, periplasmic ribose-binding protein RbsB [K10439]
- THTE_2426: Ribose ABC transporter, periplasmic ribose-binding protein RbsB [K10439]
- THTE_4282: Signal transduction histidine kinase CheA [K03407; EC 2.7.13.3]
- THTE_0368: Positive regulator of CheA protein activity (CheW) [K03408]
- THTE_0957: Positive regulator of CheA protein activity (CheW) [K03408]
- THTE_2414: Chemotaxis regulator - transmits chemoreceptor signals to flagelllar motor components CheY [K03413]
- THTE_2784: Chemotaxis regulator - transmits chemoreceptor signals to flagelllar motor components CheY [K03413]
- THTE_4281: Chemotaxis protein CheC --inhibitor of MCP methylation [K03410]
- THTE_2886: Chemotaxis protein CheX [K03409]
- THTE_3690: Chemotaxis protein CheX [K03409]
- THTE_1308: Chemotaxis response regulator protein-glutamate methylesterase CheB [K03412; EC 3.1.1.61, 3.5.1.44]
- THTE_3749: Chemotaxis protein CheV [K03415]
- THTE_4280: Chemotaxis protein CheD [K03411; EC 3.5.1.44]
- THTE_0366: Chemotaxis protein methyltransferase CheR [K00575; EC 2.1.1.80]
- THTE_1096: Flagellar motor switch protein FliG [K02410]
- THTE_1368: Flagellar motor switch protein FliG [K02410]
- THTE_0182: Flagellar motor switch protein FliM [K02416]
- THTE_1108: Flagellar motor switch protein FliN [K02417]
- THTE_2553: Flagellar motor switch protein FliN [K02417]
- THTE_1105: Flagellar motor rotation protein MotA [K02556]
- THTE_1106: Flagellar motor rotation protein MotB [K02557]
